MapMan bin: Protein homeostasis > ubiquitin-proteasome system > ubiquitin-fold protein deconjugation > UFM deconjugation > UFM1-specific protease
Species: Dioscorea dumetorum
Database: MapMan bin assignment (PLAZA 5.0)
Identifier: 19.2.3.4.1
Parent bin: Protein homeostasis > ubiquitin-proteasome system > ubiquitin-fold protein deconjugation > UFM deconjugation

Genes assigned to this bin (1):
- DDU556G1309
